Reactions with no subsystem in Actinoplanes globisporus DSM 43857
Subsystem of EMBL GEMs Actinoplanes globisporus DSM 43857, a genome-scale metabolic model of Actinoplanes globisporus DSM 43857. It holds 23 reactions and 14 genes.

1. Arsenate reductase (thioredoxin), EC 1.20.4.4
   Arsenate + Reduced thioredoxin -> Arsenite + H2O + Oxidized thioredoxin  (cytosol)
   Genes: WP_020515523.1

2. Cysteine transaminase irreversible, EC 2.6.1.3
   L-Glutamate + Mercaptopyruvate -> 2-Oxoglutarate + L-Cysteine  (cytosol)
   Genes: WP_026205582.1

3. Cysteine lyase (nadph)
   L-Cysteine + H+ + NADPH -> L-Alanine + Hydrogen sulfide + NADP+  (cytosol)
   Genes: WP_020517953.1

4. Biomass reaction
   0.000215957 10-Formyltetrahydrofolate + 0.497466 L-Alanine + 0.000215957 S-Adenosyl-L-methionine + 0.286451 L-Arginine + 0.233442 L-Asparagine + 0.233442 L-Aspartate + 52.4155 ATP + 0.00504062 Calcium + 0.00504062 Chloride + 0.000557809 CoA + 9.68419e-05 Co2+ + 0.129292 CTP + 0.000686609 Cu2+ + 0.0886878 L-Cysteine + 0.0253397 DATP + 0.0261638 DCTP + 0.0261638 DGTP + 0.0253397 DTTP + 0.000215957 FAD + 0.00650293 Fe2+ + 0.00756142 Fe3+ + 0.254849 L-Glutamine + 0.254849 L-Glutamate + 0.59329 Glycine + 0.208303 GTP + 47.0666 H2O + 0.0917461 L-Histidine + 0.281354 L-Isoleucine + 0.189029 Potassium + 0.436303 L-Leucine + 0.332324 L-Lysine + 0.148832 L-Methionine + 0.00840103 Magnesium + 0.000215957 5,10-Methylenetetrahydrofolate + 0.000669178 Mn2+ + 9.68419e-05 Menaquinol 8 + 0.00177318 NAD+ + 0.000432883 NADP+ + 0.179414 L-Phenylalanine + 0.214074 L-Proline + 0.000215957 Pyridoxal 5'-phosphate + 0.000215957 Riboflavin + 0.208977 L-Serine + 0.004201 Sulfate + 0.000215957 5,6,7,8-Tetrahydrofolate + 0.000215957 Thiamine diphosphate + 0.245675 L-Threonine + 0.0550478 L-Tryptophan + 0.133541 L-Tyrosine + 0.0968419 Undecaprenyl-diphospho-N-acetylmuramoyl-(N-acetylglucosamine)-L-ala-D-glu-meso-2,6-diaminopimeloyl-D-ala-D-ala + 0.139553 UTP + 0.409798 L-Valine + 0.000330231 Zinc -> 52.2462 ADP + 52.2462 H+ + 52.242 Phosphate + 0.749462 Diphosphate  (cytosol)

5. SCYSSL
   2 Reduced glutathione + S-Sulfo-L-cysteine <-> L-Cysteine + Oxidized glutathione + H+ + Sulfite  (cytosol)

6. Cystathionine b synthase
   L-Homocysteine + L-Serine -> H2O + L Cystathionine  (cytosol)

7. Cystathionine g lyase
   H2O + L Cystathionine -> 2-Oxobutanoate + L-Cysteine + Ammonium  (cytosol)
   Genes: WP_020518031.1

8. ECHH 0
   H2 + 2 Ferredoxin (oxidized) 2[4Fe-4S] <-> 2 H+ + 2 Ferredoxin (reduced) 2[4Fe-4S]  (cytosol)

9. 3 hydroxyacyl CoA dehydratase  3 hydroxydodecanoyl CoA
   (S)-3-Hydroxydodecanoyl-CoA <-> H2O + Trans Dodec 2 enoyl CoA  (cytosol)
   Genes: WP_020515541.1

10. NAD(P)H-flavin oxidoreductase, EC 1.5.1.39
   Reduced FMN + NADP+ -> FMN + H+ + NADPH  (cytosol)
   Genes: WP_084699079.1

11. 3 hydroxyacyl CoA dehydrogenase  acetoacetyl CoA
   Acetoacetyl-CoA + H+ + NADH <-> NAD+ + S 3 Hydroxybutyryl CoA  (cytosol)
   Genes: WP_020513220.1

12. 3 hydroxyacyl CoA dehydratase  3 hydroxybutanoyl CoA
   S 3 Hydroxybutyryl CoA <-> Crotonoyl-CoA + H2O  (cytosol)
   Genes: WP_020515541.1

13. Acetohydroxy acid isomeroreductase, EC 1.1.1.86
   (S)-2-Acetolactate + H+ + NADPH -> (R)-2,3-Dihydroxy-3-methylbutanoate + NADP+  (cytosol)
   Genes: WP_020518071.1

14. 3-ketoacyl-CoA thiolase, EC 2.3.1.9
   3-Oxohexanoyl-CoA + CoA -> Acetyl-CoA + Butanoyl-CoA  (cytosol)
   Genes: WP_020510571.1 or WP_026205740.1

15. Hydroxymethylglutaryl CoA synthase (ir), EC 2.3.3.10
   Acetoacetyl-CoA + Acetyl-CoA + H2O -> CoA + H+ + Hydroxymethylglutaryl CoA  (cytosol)

16. 3-ketoacyl-CoA thiolase, EC 2.3.1.9
   3-Oxooctanoyl-CoA + CoA -> Acetyl-CoA + Hexanoyl-CoA (n-C6:0CoA)  (cytosol)
   Genes: WP_020510571.1 or WP_026205740.1

17. 3-ketoacyl-CoA thiolase, EC 2.3.1.9
   3-Oxodecanoyl-CoA + CoA -> Acetyl-CoA + Octanoyl-CoA (n-C8:0CoA)  (cytosol)
   Genes: WP_020510571.1 or WP_026205740.1

18. 3-ketoacyl-CoA thiolase, EC 2.3.1.9
   3-Oxododecanoyl-CoA + CoA -> Acetyl-CoA + Decanoyl-CoA (n-C10:0CoA)  (cytosol)
   Genes: WP_020510571.1 or WP_026205740.1

19. 3-ketoacyl-CoA thiolase, EC 2.3.1.9
   3-Oxotetradecanoyl-CoA + CoA -> Acetyl-CoA + Dodecanoyl-CoA (n-C12:0CoA)  (cytosol)
   Genes: WP_020510571.1 or WP_026205740.1

20. 3-ketoacyl-CoA thiolase, EC 2.3.1.9
   3-Oxohexadecanoyl-CoA + CoA -> Acetyl-CoA + Tetradecanoyl-CoA (n-C14:0CoA)  (cytosol)
   Genes: WP_020510571.1 or WP_026205740.1

21. NADH oxidase, EC 1.6.3.3
   H+ + NADH + O2 -> Hydrogen peroxide + NAD+  (cytosol)
   Genes: WP_020514313.1 and WP_026205743.1

22. Phosphoglycerate mutase, EC 5.4.2.12
   3-Phospho-D-glycerate <-> D-Glycerate 2-phosphate  (cytosol)
   Genes: WP_020515098.1

23. PPGKr, EC 3.1.3.9
   D-Glucose 6-phosphate + H2O -> D-Glucose + Phosphate  (cytosol)
   Genes: WP_020511403.1

Genes: WP_020515523.1, WP_020517953.1, WP_026205582.1, WP_020518031.1, WP_020515541.1, WP_084699079.1, WP_020513220.1, WP_020518071.1, WP_020510571.1, WP_026205740.1, WP_020514313.1, WP_026205743.1, WP_020515098.1, WP_020511403.1